One subsystem of EMBL GEMs Lyngbya confervoides BDU141951, a genome-scale metabolic model of Lyngbya confervoides BDU141951: 18 reactions and 35 genes.
The model file names no subsystems; reactions are grouped by the subsystem or pathway that their identifiers have in BiGG, VMH, KEGG or MetaCyc, so a group may be only a fragment of its pathway.

reaction | equation | compartment | EC | gene rule | PMID
3-deoxy-D-arabino-heptulosonate 7-phosphate synthetase | D-Erythrose 4-phosphate + H2O + Phosphoenolpyruvate => 2-Dehydro-3-deoxy-D-arabino-heptonate 7-phosphate + Phosphate | cytosol | 2.5.1.54 | WP_039725634.1 or WP_039727555.1 or WP_039727728.1 | -
3-dehydroquinate synthase | 2-Dehydro-3-deoxy-D-arabino-heptonate 7-phosphate => 3-Dehydroquinate + Phosphate | cytosol | 4.2.3.4 | WP_039725236.1 or WP_039730273.1 or WP_052287851.1 | -
3-dehydroquinate dehydratase, irreversible | 3-Dehydroquinate => 3-Dehydroshikimate + H2O | cytosol | 4.2.1.10 | WP_039722522.1 or WP_039726688.1 or WP_039729709.1 | -
Shikimate dehydrogenase | 3-Dehydroshikimate + H+ + Nicotinamide adenine dinucleotide phosphate - reduced <=> Nicotinamide adenine dinucleotide phosphate + Shikimate | cytosol | 1.1.1.282 | WP_039724504.1 or WP_039728553.1 | -
Shikimate kinase | ATP + Shikimate => ADP + H+ + Shikimate 5-phosphate | cytosol | 2.7.1.71 | WP_039724254.1 or WP_039726391.1 or WP_052287851.1 | -
3-phosphoshikimate 1-carboxyvinyltransferase | Phosphoenolpyruvate + Shikimate 5-phosphate <=> 5-O-(1-Carboxyvinyl)-3-phosphoshikimate + Phosphate | cytosol | 2.5.1.19 | WP_039723338.1 or WP_039730333.1 | -
Chorismate synthase | 5-O-(1-Carboxyvinyl)-3-phosphoshikimate => Chorismate + Phosphate | cytosol | 4.2.3.5 | WP_039727983.1 | -
Anthranilate synthase | Chorismate + L-Glutamine => Anthranilate + L-Glutamate + H+ + Pyruvate | cytosol | 4.1.3.27 | WP_039729968.1 or (WP_039726089.1 and WP_039729968.1) or (WP_039729337.1 and WP_039729968.1) | -
Anthranilate phosphoribosyltransferase | Anthranilate + 5-Phospho-alpha-D-ribose 1-diphosphate => Diphosphate + N-(5-Phospho-D-ribosyl)anthranilate | cytosol | 2.4.2.18 | WP_039725731.1 or WP_039729968.1 or WP_039730261.1 | -
Phosphoribosylanthranilate isomerase (irreversible) | N-(5-Phospho-D-ribosyl)anthranilate => 1-(2-Carboxyphenylamino)-1-deoxy-D-ribulose 5-phosphate | cytosol | 5.3.1.24 | WP_039729509.1 | -
Indole-3-glycerol-phosphate synthase | 1-(2-Carboxyphenylamino)-1-deoxy-D-ribulose 5-phosphate + H+ => C'-(3-Indolyl)-glycerol 3-phosphate + CO2 + H2O | cytosol | 4.1.1.48 | WP_039726368.1 | -
Tryptophan synthase (indoleglycerol phosphate) | C'-(3-Indolyl)-glycerol 3-phosphate + L-Serine => Glyceraldehyde 3-phosphate + H2O + L-Tryptophan | cytosol | 4.2.1.20 | WP_039726664.1 and WP_084607010.1 | -
Phenylalanine transaminase | 2-Oxoglutarate + L-Phenylalanine <=> L-Glutamate + Phenylpyruvate | cytosol | 2.6.1.9 | WP_039723012.1 or WP_039724207.1 or WP_039724798.1 or WP_039724859.1 or WP_039726051.1 or WP_039726543.1 or WP_039728331.1 | -
Tyrosine transaminase | 2-Oxoglutarate + L-Tyrosine <=> 3-(4-Hydroxyphenyl)pyruvate + L-Glutamate | cytosol | 2.6.1.1, 2.6.1.5, 2.6.1.57 | WP_039723012.1 or WP_039724798.1 or WP_039724859.1 or WP_039726051.1 or WP_039726543.1 or WP_039728331.1 | -
Chorismate mutase | Chorismate => Prephenate | cytosol | 5.4.99.5 | WP_039725609.1 or WP_039725634.1 | -
Prephenate dehydrogenase | Nicotinamide adenine dinucleotide + Prephenate => 3-(4-Hydroxyphenyl)pyruvate + CO2 + Nicotinamide adenine dinucleotide - reduced | cytosol | 1.3.1.12 | WP_039726444.1 | -
Prephenate dehydratase | H+ + Prephenate => CO2 + H2O + Phenylpyruvate | cytosol | 4.2.1.91 | WP_039729790.1 | -
Indolepyruvate ferredoxin oxidoreductase | Coenzyme A + Indolepyruvate + Ferredoxin (oxidized form 4:2) <=> CO2 + H+ + Ferredoxin (reduced form 4:2) + S-2-(indol-3-yl)acetyl-CoA | cytosol | - | - | -

Genes: WP_039725731.1, WP_039729968.1, WP_039730261.1, WP_039726089.1, WP_039729337.1, WP_039725609.1, WP_039725634.1, WP_039727983.1, WP_039727555.1, WP_039727728.1, WP_039725236.1, WP_039730273.1, WP_052287851.1, WP_039722522.1, WP_039726688.1, WP_039729709.1, WP_039726368.1, WP_039723012.1, WP_039724207.1, WP_039724798.1, WP_039724859.1, WP_039726051.1, WP_039726543.1, WP_039728331.1, WP_039726444.1, WP_039729790.1, WP_039729509.1, WP_039723338.1, WP_039730333.1, WP_039724504.1, WP_039728553.1, WP_039724254.1, WP_039726391.1, WP_039726664.1, WP_084607010.1

Subsystem: Tyrosine, Tryptophan, and Phenylalanine Metabolism